A KEGG organism pathway
Organism: Ensifer canadensis (Prokaryotes > Bacteria > Alphaproteobacteria > Ensifer)
Derived from the reference map by orthology, which does not show that the pathway is active here.

Reactions:
  L-Selenocysteine => L-Alanine + Hydrogen selenide. L-Selenocysteine + Reduced acceptor <=> Hydrogen selenide + L-Alanine + Acceptor (R03599, EC 4.4.1.16). Catalysed by cysteine desulfurase / selenocysteine lyase: J3R84_07565.
  Hydrogen selenide => Selenophosphoric acid. ATP + Hydrogen selenide + H2O <=> AMP + Selenophosphoric acid + Orthophosphate (R03595, EC 2.7.9.3). Catalysed by selenide, water dikinase: selD (J3R84_19795).
  L-Seryl-tRNA(Sec) + Selenophosphoric acid => L-Selenocysteinyl-tRNA(Sec). L-Seryl-tRNA(Sec) + Selenophosphoric acid <=> L-Selenocysteinyl-tRNA(Sec) + Orthophosphate (R08219, EC 2.9.1.1). Catalysed by L-seryl-tRNA(Ser) seleniumtransferase: selA (J3R84_19825).
  Selenate => Adenylyl selenate. ATP + Selenate <=> Diphosphate + Adenylyl selenate (R04929, EC 2.7.7.4). Catalysed by bifunctional enzyme CysN/CysC: cysN (J3R84_23660), nodQ (J3R84_29290), cysN (J3R84_37250); sulfate adenylyltransferase subunit 1: cysN (J3R84_03040); sulfate adenylyltransferase subunit 2: cysD (J3R84_03045), cysD (J3R84_23665), cysD (J3R84_29295), cysD (J3R84_37255).
  L-Selenocysteine => L-Selenocystathionine. O-Phosphorylhomoserine + L-Selenocysteine <=> L-Selenocystathionine + Orthophosphate (R04944, EC 2.5.1.48). Catalysed by cystathionine gamma-synthase: J3R84_30450.
  L-Selenocystathionine => Selenohomocysteine. L-Selenocystathionine + H2O <=> Selenohomocysteine + Ammonia + Pyruvate (R04941, EC 4.4.1.13). Catalysed by cysteine-S-conjugate beta-lyase: J3R84_06170, J3R84_31560.
  Selenohomocysteine => L-Selenomethionine. Selenohomocysteine + 5-Methyltetrahydropteroyltri-L-glutamate <=> L-Selenomethionine + Tetrahydropteroyltri-L-glutamate (R09365, EC 2.1.1.13, 2.1.1.14). Catalysed by 5-methyltetrahydrofolate--homocysteine methyltransferase: bmt (J3R84_08935), J3R84_09040, metH (J3R84_16110); 5-methyltetrahydropteroyltriglutamate--homocysteine methyltransferase: metE (J3R84_21770).
  L-Selenomethionine => Methaneselenol. L-Selenomethionine + H2O <=> Methaneselenol + Ammonia + 2-Oxobutanoate (R04770, EC 4.4.1.11). Catalysed by methionine-gamma-lyase: J3R84_11760, J3R84_34270.
  L-Selenomethionine => Selenomethionyl-tRNA(Met). ATP + L-Selenomethionine + tRNA(Met) <=> AMP + Diphosphate + Selenomethionyl-tRNA(Met) (R04773, EC 6.1.1.10). Catalysed by methionyl-tRNA synthetase: metG (J3R84_07245).
  L-Selenocysteine => L-Selenocystathionine. O-Succinyl-L-homoserine + L-Selenocysteine <=> L-Selenocystathionine + Succinate (R04946, EC 2.5.1.48). Catalysed by cystathionine gamma-synthase: J3R84_30450.
  Selenite => Hydrogen selenide. Hydrogen selenide + 3 NADP+ + 3 H2O <=> Selenite + 3 NADPH + 5 H+ (R03596, EC 1.8.1.9). Catalysed by thioredoxin reductase (NADPH): trxB (J3R84_07405).
  Methylselenic acid => Methaneselenol. 2 NADPH + 2 H+ + Methylselenic acid <=> 2 NADP+ + 2 H2O + Methaneselenol (R09372, EC 1.8.1.9). Catalysed by thioredoxin reductase (NADPH): trxB.

Other genes on the map:
  J3R84_28615: hypothetical protein

Name of this pathway: Selenocompound metabolism - Ensifer canadensis
KEGG pathway ecaa00450
Class: Metabolism > Metabolism of other amino acids
